# RNA biosynthesis > RNA polymerase II-dependent transcription > transcription initiation > TFIIh basal transcription factor complex > CAK kinase module > scaffolding component TFB3

Organism: Lupinus albus
Source: MapMan bin assignment (PLAZA 5.0)

Genes assigned to this bin (2):
- Lalb_Chr16g0380631
- Lalb_Chr05g0215351

Identifier: 15.3.3.5.2.3
Parent bin: RNA biosynthesis > RNA polymerase II-dependent transcription > transcription initiation > TFIIh basal transcription factor complex > CAK kinase module
